L-histidine degradation into L-glutamate in Tepidimonas taiwanensis

Class: Amino-acid degradation. Proteins placed by automatic annotation (unreviewed entries).

Sub-pathway: N-formimidoyl-L-glutamate from L-histidine
Step 1 of 3: histidine ammonia-lyase (EC 4.3.1.3). Genes: hutH (Ttaiw_01345, A0A554X829)
  L-histidine = trans-urocanate + NH4(+) [RHEA:21232]
Step 2 of 3: urocanate hydratase (EC 4.2.1.49). Genes: hutU (Ttaiw_01344, A0A554X7W7)
  4-imidazolone-5-propanoate = trans-urocanate + H2O [RHEA:13101]
Step 3 of 3: imidazolonepropionase (EC 3.5.2.7). Genes: hutI (Ttaiw_01346, A0A554X7X2)
  4-imidazolone-5-propanoate + H2O = N-formimidoyl-L-glutamate [RHEA:23660]

Sub-pathway: L-glutamate from N-formimidoyl-L-glutamate (hydrolase route)
Step 1 of 1: formimidoylglutamase (EC 3.5.3.8). Genes: hutG (Ttaiw_01347, A0A554X7X1)
  N-formimidoyl-L-glutamate + H2O = formamide + L-glutamate [RHEA:22492]
